Protein biosynthesis > cytosolic ribosome > small subunit (SSU) > SSU proteome > RPSa component
Cyanidioschyzon merolae, MapMan bin assignment (Mercator4 X4, Ensembl Plants 39)

Identifier: 17.1.2.1.1
Parent bin: Protein biosynthesis > cytosolic ribosome > small subunit (SSU) > SSU proteome

Genes assigned to this bin (1):
- CYME_CMT410C (40S ribosomal protein SA)
